Cellular respiration > oxidative phosphorylation > NADH dehydrogenase complex > non-core modules > beta subcomplex > component NDUFB8
Cenchrus purpureus, MapMan bin assignment (PLAZA 5.0)

Identifier: 2.4.1.4.2.6
Parent bin: Cellular respiration > oxidative phosphorylation > NADH dehydrogenase complex > non-core modules > beta subcomplex

Genes assigned to this bin (3):
- GWHGAORA028260
- GWHGAORA052879
- GWHGAORA052883
